Proline degradation in Kytococcus sedentarius DSM 20547

Genome GCF_000023925.1 (Actinomycetota); 2 of 2 orthologous groups present.

- AdhE, Succinate-semialdehyde dehydrogenase (COG1012; EC 1.2.1.16): KSED_RS00930 (WP_012801699.1, 582 aa), KSED_RS02120 (WP_012801929.1, 502 aa), KSED_RS04250 (WP_012802342.1, 542 aa), KSED_RS04770 (WP_015778968.1, 461 aa), KSED_RS04980 (WP_015779010.1, 493 aa), KSED_RS05375 (WP_015779086.1, 458 aa), KSED_RS05510 (WP_015779113.1, 500 aa), KSED_RS07255 (WP_015779454.1, 481 aa), KSED_RS12190 (WP_015780382.1, 506 aa)
  (1) succinate semialdehyde + NADP(+) + H2O = succinate + NADPH + 2 H(+). (2) succinate semialdehyde + NAD(+) + H2O = succinate + NADH + 2 H(+)
- PutA, Proline dehydrogenase (COG0506; EC 1.5.5.2): KSED_RS11970 (WP_015780339.1, 319 aa)
  L-proline + a quinone = (S)-1-pyrroline-5-carboxylate + a quinol + H(+)
